Organism: Dioscorea dumetorum
Source: MapMan bin assignment (PLAZA 5.0)

Reductase (3):
DDU088G0096, DDU091G0008, DDU094G0010

Reductase (1):
DDU693G0508

MapMan bin: Protein modification > S-nitrosylation
Identifier: 18.7
Parent bin: Protein modification
Child terms with annotated genes: Protein modification > S-nitrosylation > S-nitrosoglutathione reductase (GSNOR) (3); Protein modification > S-nitrosylation > protein-S-nitrosothiol reductase (TRX5) (1)
